Organism: Jeotgalibacillus soli. Proteins placed by automatic annotation (unreviewed entries).

Sub-pathway: glutaryl-CoA from L-lysine
Step 6 of 6: dihydrolipoyllysine-residue succinyltransferase (EC 2.3.1.61). Genes: KP78_30300 (A0A0C2VM05)
  N(6)-[(R)-dihydrolipoyl]-L-lysyl-[protein] + succinyl-CoA = N(6)-[(R)-S(8)-succinyldihydrolipoyl]-L-lysyl-[protein] + CoA [RHEA:15213]

Pathway: L-lysine degradation via saccharopine pathway (amino-acid degradation) in Jeotgalibacillus soli.
